L-histidine biosynthesis in Oleomonas cavernae

Class: Amino-acid biosynthesis. Proteins placed by automatic annotation (unreviewed entries).

Sub-pathway: L-histidine from 5-phospho-alpha-D-ribose 1-diphosphate
Step 1 of 9: ATP phosphoribosyltransferase (EC 2.4.2.17); histidinol dehydrogenase (EC 1.1.1.23). Genes: hisD (D3874_20940, A0A418WGJ6)
  1-(5-phospho-beta-D-ribosyl)-ATP + diphosphate = 5-phospho-alpha-D-ribose 1-diphosphate + ATP [RHEA:18473]
  L-histidinol + 2 NAD(+) + H2O = L-histidine + 2 NADH + 3 H(+) [RHEA:20641]
Step 2 of 9: phosphoribosyl-ATP diphosphatase (EC 3.6.1.31). Genes: hisE (D3874_24195, A0A418WI62)
  1-(5-phospho-beta-D-ribosyl)-ATP + H2O = 1-(5-phospho-beta-D-ribosyl)-5'-AMP + diphosphate + H(+) [RHEA:22828]
Step 3 of 9: phosphoribosyl-AMP cyclohydrolase (EC 3.5.4.19); phosphoribosyl-ATP diphosphatase (EC 3.6.1.31). Genes: hisI (D3874_12245, A0A418WCJ5)
  1-(5-phospho-beta-D-ribosyl)-5'-AMP + H2O = 1-(5-phospho-beta-D-ribosyl)-5-[(5-phospho-beta-D-ribosylamino)methylideneamino]imidazole-4-carboxamide [RHEA:20049]
  1-(5-phospho-beta-D-ribosyl)-ATP + H2O = 1-(5-phospho-beta-D-ribosyl)-5'-AMP + diphosphate + H(+) [RHEA:22828]
Step 4 of 9: 1-(5-phosphoribosyl)-5-[(5-phosphoribosylamino)methylideneamino]imidazole-4-carboxamide isomerase (EC 5.3.1.16). Genes: hisA (D3874_24185, A0A418WJE9)
  1-(5-phospho-beta-D-ribosyl)-5-[(5-phospho-beta-D-ribosylamino)methylideneamino]imidazole-4-carboxamide = 5-[(5-phospho-1-deoxy-D-ribulos-1-ylimino)methylamino]-1-(5-phospho-beta-D-ribosyl)imidazole-4-carboxamide [RHEA:15469]
Step 5 of 9: imidazole glycerol-phosphate synthase (EC 4.3.2.10). Genes: hisF (D3874_24190, A0A418WI15)
  5-[(5-phospho-1-deoxy-D-ribulos-1-ylimino)methylamino]-1-(5-phospho-beta-D-ribosyl)imidazole-4-carboxamide + L-glutamine = D-erythro-1-(imidazol-4-yl)glycerol 3-phosphate + 5-amino-1-(5-phospho-beta-D-ribosyl)imidazole-4-carboxamide + L-glutamate + H(+) [RHEA:24793]
Step 5 of 9: imidazole glycerol-phosphate synthase (EC 4.3.2.10); glutaminase (EC 3.5.1.2). Genes: hisH (D3874_24180, A0A418WI13)
  5-[(5-phospho-1-deoxy-D-ribulos-1-ylimino)methylamino]-1-(5-phospho-beta-D-ribosyl)imidazole-4-carboxamide + L-glutamine = D-erythro-1-(imidazol-4-yl)glycerol 3-phosphate + 5-amino-1-(5-phospho-beta-D-ribosyl)imidazole-4-carboxamide + L-glutamate + H(+) [RHEA:24793]
  L-glutamine + H2O = L-glutamate + NH4(+) [RHEA:15889]
Step 6 of 9: imidazoleglycerol-phosphate dehydratase (EC 4.2.1.19). Genes: hisB (D3874_24170, A0A418WI14)
  D-erythro-1-(imidazol-4-yl)glycerol 3-phosphate = 3-(imidazol-4-yl)-2-oxopropyl phosphate + H2O [RHEA:11040]
Step 7 of 9: histidinol-phosphate transaminase (EC 2.6.1.9). Genes: hisC (D3874_06810, A0A418W9Z6), hisC (D3874_21030, A0A418WGP9)
  L-histidinol phosphate + 2-oxoglutarate = 3-(imidazol-4-yl)-2-oxopropyl phosphate + L-glutamate [RHEA:23744]
Step 8 of 9: histidinol-phosphatase (EC 3.1.3.15). Genes: hisN (D3874_26335, A0A418VU17)
  L-histidinol phosphate + H2O = L-histidinol + phosphate [RHEA:14465]
